Organism: Rickettsia asiatica. Proteins placed by automatic annotation (unreviewed entries).

Sub-pathway: L-leucine from 3-methyl-2-oxobutanoate
Step 4 of 4: branched-chain-amino-acid transaminase (EC 2.6.1.42). Genes: ilvE (RAS_06660, A0A510GGV5)
  L-leucine + 2-oxoglutarate = 4-methyl-2-oxopentanoate + L-glutamate [RHEA:18321]
  L-valine + 2-oxoglutarate = 3-methyl-2-oxobutanoate + L-glutamate [RHEA:24813]
  L-isoleucine + 2-oxoglutarate = (S)-3-methyl-2-oxopentanoate + L-glutamate [RHEA:24801]

Pathway: L-leucine biosynthesis (amino-acid biosynthesis) in Rickettsia asiatica.
